Pathway: Caffeine metabolism - Telopea speciosissima (New South Wales waratah)
KEGG pathway tss00232
Organism: Telopea speciosissima (New South Wales waratah) (Eukaryotes > Plants > Eudicots > Protea family)
Projected from a reference pathway through KEGG orthologs, so not all of it need apply to this organism.
Class: Metabolism > Biosynthesis of other secondary metabolites

Reactions:
- 1-Methylxanthine => 1-Methyluric acid. 1-Methylxanthine + H2O + Oxygen <=> 1-Methyluric acid + Hydrogen peroxide (R07942, EC 1.17.3.2). Catalysed by xanthine dehydrogenase/oxidase: 122641860.
- 1,3,7-Trimethyluric acid => 3,6,8-Trimethylallantoin. 1,3,7-Trimethyluric acid + Oxygen + 2 H2O <=> 3,6,8-Trimethylallantoin + CO2 + Hydrogen peroxide (R07981, EC 1.7.3.3). Catalysed by urate oxidase: 122642274.
- 1,7-Dimethylxanthine => 1,7-Dimethyluric acid. 1,7-Dimethylxanthine + Oxygen + H2O <=> 1,7-Dimethyluric acid + Hydrogen peroxide (R07977, EC 1.17.3.2). Catalysed by xanthine dehydrogenase/oxidase: 122641860.
- 7-Methylxanthine => Theobromine. S-Adenosyl-L-methionine + 7-Methylxanthine <=> S-Adenosyl-L-homocysteine + Theobromine (R07919, EC 2.1.1.160). Catalysed by caffeine synthase: 122643340.
- Theobromine => Caffeine. S-Adenosyl-L-methionine + Theobromine <=> S-Adenosyl-L-homocysteine + Caffeine (R07920, EC 2.1.1.160). Catalysed by caffeine synthase: 122643340.
- Theobromine => 3,7-Dimethyluric acid. Theobromine + H2O + Oxygen <=> 3,7-Dimethyluric acid + Hydrogen peroxide (R07978, EC 1.17.3.2). Catalysed by xanthine dehydrogenase/oxidase: 122641860.
- 7-Methylxanthine => 7-Methyluric acid. 7-Methylxanthine + Oxygen + H2O <=> 7-Methyluric acid + Hydrogen peroxide (R07979, EC 1.17.3.2). Catalysed by xanthine dehydrogenase/oxidase: 122641860.
